Pathway: Porphyrin metabolism - Legionella oakridgensis
KEGG pathway lok00860
Organism: Legionella oakridgensis (Prokaryotes > Bacteria > other Gammaproteobacteria > Legionella)
Genes are placed on KEGG's reference pathway by orthology. The organism may not use every step.
Class: Metabolism > Metabolism of cofactors and vitamins

Heme biosynthesis, plants and bacteria, glutamate => heme (module M00121, complete in this genome):
1. L-Glutamate => L-Glutamyl-tRNA(Glu). tRNA(Glu) + L-Glutamate + ATP <=> L-Glutamyl-tRNA(Glu) + Diphosphate + AMP (R05578, EC 6.1.1.17). Catalysed by glutamyl-tRNA synthetase: Loa_00927.
2. L-Glutamyl-tRNA(Glu) => (S)-4-Amino-5-oxopentanoate. L-Glutamyl-tRNA(Glu) + NADPH + H+ <=> (S)-4-Amino-5-oxopentanoate + tRNA(Glu) + NADP+ (R04109, EC 1.2.1.70). Catalysed by glutamyl-tRNA reductase: Loa_00817.
3. (S)-4-Amino-5-oxopentanoate => 5-Aminolevulinate. 5-Aminolevulinate <=> (S)-4-Amino-5-oxopentanoate (R02272, EC 5.4.3.8). Catalysed by glutamate-1-semialdehyde 2,1-aminomutase: Loa_01674.
4. 5-Aminolevulinate => Porphobilinogen. 2 5-Aminolevulinate <=> Porphobilinogen + 2 H2O (R00036, EC 4.2.1.24). Catalysed by porphobilinogen synthase: Loa_00966.
5. Porphobilinogen => Hydroxymethylbilane. 4 Porphobilinogen + H2O <=> Hydroxymethylbilane + 4 Ammonia (R00084, EC 2.5.1.61). Catalysed by hydroxymethylbilane synthase: Loa_00496.
6. Hydroxymethylbilane => Uroporphyrinogen III. Hydroxymethylbilane <=> Uroporphyrinogen III + H2O (R03165, EC 4.2.1.75). Catalysed by uroporphyrinogen-III synthase: Loa_00495.
7. Uroporphyrinogen III => Coproporphyrinogen III. Uroporphyrinogen III <=> Coproporphyrinogen III + 4 CO2 (R03197, EC 4.1.1.37). Catalysed by uroporphyrinogen decarboxylase: Loa_02307.
8. Coproporphyrinogen III => Protoporphyrinogen IX. Coproporphyrinogen III + Oxygen <=> Protoporphyrinogen IX + 2 CO2 + 2 H2O (R03220, EC 1.3.3.3). Catalysed by coproporphyrinogen III oxidase: Loa_01874.
9. Protoporphyrinogen IX => Protoporphyrin. Protoporphyrinogen IX + 3 Acceptor <=> Protoporphyrin + 3 Reduced acceptor (R12605, EC 1.3.99.-). Catalysed by protoporphyrinogen IX oxidase: Loa_01676.
10. Protoporphyrin => Heme. Protoporphyrin + Fe2+ <=> Heme + 2 H+ (R00310, EC 4.98.1.1). Catalysed by protoporphyrin/coproporphyrin ferrochelatase: Loa_02409.

Further reactions:
Uroporphyrinogen III => Precorrin 2. 2 S-Adenosyl-L-methionine + Uroporphyrinogen III <=> 2 S-Adenosyl-L-homocysteine + Precorrin 2 (R03194, EC 2.1.1.107). Catalysed by uroporphyrin-III C-methyltransferase: Loa_00494.
Coproporphyrin III => Fe-coproporphyrin III. Fe-coproporphyrin III + 2 H+ <=> Coproporphyrin III + Fe2+ (R11329, EC 4.99.1.9). Catalysed by protoporphyrin/coproporphyrin ferrochelatase: Loa_02409.
Uroporphyrinogen I => Coproporphyrinogen I. Uroporphyrinogen I <=> Coproporphyrinogen I + 4 CO2 (R04972, EC 4.1.1.37). Catalysed by uroporphyrinogen decarboxylase: Loa_02307.
Fe2+ => Fe3+. Oxygen + 4 Fe2+ + 4 H+ <=> 4 Fe3+ + 2 H2O (R00078, EC 1.16.3.1). Catalysed by bacterioferritin: Loa_00329.
Heme => Heme O. Heme + H2O + trans,trans-Farnesyl diphosphate <=> Heme O + Diphosphate (R07411, EC 2.5.1.141). Catalysed by heme o synthase: Loa_02413.
Heme O => Heme A. Heme O + H2O + 2 Acceptor <=> Heme A + 2 Reduced acceptor (R07412, EC 1.17.99.9). Catalysed by heme a synthase: Loa_02414.

Modules complete in this genome:
Heme biosynthesis, plants and bacteria, glutamate => heme (M00121)
